# snap_masked-scaffold5167-abinit-gene-0.14 targets

Organism: Eragrostis tef
Source: PlantRegMap
Method: promoter motif matches that lie in conserved elements or pass the FunTFBS conservation filter

Targets with a functional binding site (FunTFBS) (30):
snap_masked-scaffold990-abinit-gene-0.22, maker-scaffold1723-snap-gene-1.18, maker-scaffold2578-snap-gene-1.34, maker-scaffold300-snap-gene-0.20, maker-scaffold10713-augustus-gene-0.30, maker-scaffold4453-augustus-gene-0.36, maker-scaffold1599-snap-gene-1.18, maker-scaffold5550-augustus-gene-2.13, maker-scaffold1242-augustus-gene-0.5, augustus_masked-scaffold10638-abinit-gene-0.1, maker-scaffold5003-augustus-gene-0.22, maker-scaffold9832-augustus-gene-0.3, augustus_masked-scaffold6546-abinit-gene-0.5, maker-scaffold4589-snap-gene-0.38, maker-scaffold3061-snap-gene-0.43, maker-scaffold352-augustus-gene-0.30, snap_masked-scaffold5565-abinit-gene-0.24, maker-scaffold9320-snap-gene-0.36, maker-scaffold5975-snap-gene-0.55, maker-scaffold5774-snap-gene-0.24, maker-scaffold4194-snap-gene-3.46, maker-scaffold11605-augustus-gene-0.43, maker-scaffold3074-augustus-gene-1.15, maker-scaffold17588-snap-gene-0.8, maker-scaffold11387-snap-gene-0.24,
augustus_masked-scaffold2031-abinit-gene-0.5, maker-scaffold186-augustus-gene-0.26, maker-scaffold3159-augustus-gene-1.42, snap_masked-scaffold1913-abinit-gene-1.31, maker-scaffold1587-snap-gene-1.23

Targets with a motif in a conserved element (85):
maker-scaffold3413-snap-gene-0.42, maker-scaffold8183-snap-gene-0.13, maker-scaffold10604-snap-gene-0.28, snap_masked-scaffold768-abinit-gene-0.24, maker-scaffold1586-augustus-gene-0.21, maker-scaffold8601-snap-gene-0.41, maker-scaffold10287-snap-gene-0.44, maker-scaffold80-augustus-gene-0.28, augustus_masked-scaffold9590-abinit-gene-0.5, maker-scaffold1152-augustus-gene-0.32, maker-scaffold2155-snap-gene-3.51, augustus_masked-scaffold18-abinit-gene-0.6, maker-scaffold7388-snap-gene-1.47, snap_masked-scaffold7012-abinit-gene-0.14, maker-scaffold974-augustus-gene-1.31, maker-scaffold8403-snap-gene-0.39, maker-scaffold832-snap-gene-1.26, maker-scaffold763-snap-gene-0.33, snap_masked-scaffold8615-abinit-gene-0.5, maker-scaffold553-augustus-gene-3.46, maker-scaffold3395-augustus-gene-1.19, augustus_masked-scaffold12793-abinit-gene-0.0, maker-scaffold5876-snap-gene-0.36, maker-scaffold8236-snap-gene-1.12, maker-scaffold4524-snap-gene-1.32,
snap_masked-scaffold8314-abinit-gene-0.24, maker-scaffold4044-snap-gene-0.53, maker-scaffold6167-augustus-gene-1.23, maker-scaffold5362-snap-gene-0.36, augustus_masked-scaffold6831-abinit-gene-0.2, maker-scaffold4205-snap-gene-0.34, maker-scaffold6004-snap-gene-1.56, maker-scaffold815-augustus-gene-1.38, snap_masked-scaffold8418-abinit-gene-0.3, maker-scaffold14863-snap-gene-0.31, augustus_masked-scaffold8859-abinit-gene-0.3, snap_masked-scaffold6973-abinit-gene-0.20, maker-scaffold654-snap-gene-0.36, snap_masked-scaffold848-abinit-gene-2.18, maker-scaffold1349-snap-gene-0.41, maker-scaffold3761-augustus-gene-0.43, maker-scaffold4573-augustus-gene-0.25, maker-scaffold2777-snap-gene-1.57, snap_masked-scaffold2598-abinit-gene-0.21, maker-scaffold12790-snap-gene-0.6, maker-scaffold2401-snap-gene-0.8, snap_masked-scaffold4-abinit-gene-1.13, maker-scaffold103-snap-gene-0.54, maker-scaffold5945-snap-gene-0.26, snap_masked-scaffold5609-abinit-gene-1.31,
augustus_masked-scaffold3867-abinit-gene-0.3, maker-scaffold3705-augustus-gene-3.44, snap_masked-scaffold5826-abinit-gene-0.7, maker-scaffold9823-snap-gene-0.16, maker-scaffold6977-augustus-gene-0.16, maker-scaffold1372-augustus-gene-1.43, maker-scaffold4205-augustus-gene-0.30, maker-scaffold2865-augustus-gene-1.42, maker-scaffold2790-augustus-gene-0.40, maker-scaffold1092-augustus-gene-1.33, maker-scaffold8444-augustus-gene-1.19, maker-scaffold226-snap-gene-1.47, maker-scaffold926-augustus-gene-0.31, maker-scaffold9753-snap-gene-0.8, maker-scaffold711-augustus-gene-0.34, maker-scaffold699-augustus-gene-2.33, maker-scaffold3097-snap-gene-0.32, maker-scaffold444-augustus-gene-0.35, maker-scaffold206-snap-gene-0.27, maker-scaffold3435-augustus-gene-1.39, maker-scaffold548-augustus-gene-0.33, maker-scaffold9050-snap-gene-0.9, maker-scaffold2847-augustus-gene-1.35, snap_masked-scaffold2910-abinit-gene-2.11, augustus_masked-scaffold2987-abinit-gene-0.2,
maker-scaffold5199-augustus-gene-0.11, maker-scaffold3129-augustus-gene-0.10, snap_masked-scaffold11261-abinit-gene-0.12, maker-scaffold6735-snap-gene-0.18, maker-scaffold1091-snap-gene-0.49, maker-scaffold1073-snap-gene-2.25, maker-scaffold296-snap-gene-0.42, maker-scaffold4070-augustus-gene-0.20, maker-scaffold6736-snap-gene-0.23, snap_masked-scaffold1690-abinit-gene-0.7
